# MAPK signaling pathway - fly - Globicephala melas (long-finned pilot whale)
KEGG pathway gmf04013
Organism: Globicephala melas (long-finned pilot whale) (Eukaryotes > Animals > Mammals > Artiodactyla)
Derived from the reference map by orthology, which does not show that the pathway is active here.
Class: Environmental Information Processing > Signal transduction

Interactions and regulation (reference wiring, genes placed by orthology)
* EGFR activates SHC1.
* SHC1 activates SOS2/SOS1/115853210 [SOS].
* SOS2/SOS1/115853210 [SOS] activates KRAS.
* KRAS activates BRAF.
* BRAF binds YWHAB/YWHAQ/YWHAZ.
* BRAF phosphorylates MAP2K1.
* MAP2K1 phosphorylates MAPK1/MAPK3.
* MAPK1/MAPK3 inhibits CIC, TLE6 group (TLE6, TLE2, TLE7, TLE3, TLE4, 115863773 [GRO]) and ETV6/ETV7 by phosphorylation.
* MAPK1/MAPK3 phosphorylates ETS1.
* ETS1 induces expression of PROX1.
* TLE6 group represses expression of NR2E1.
* CIC represses expression of NR2E1.
* ETV6/ETV7 represses expression of PROX1.
* RASA1 inhibits KRAS.
* ROS1 activates GRB2 and PTPN11/115857865 [PTPN11].
* GRB2 activates SOS2/SOS1/115853210 [SOS].
* PTPN11/115857865 [PTPN11] activates GRB2.
* SPRY2 inhibits GRB2.
* SPRY2 activates RASA3.
* RASA3 inhibits KRAS.
* PPP2CB/PPP2CA dephosphorylates KSR2 and BRAF.
* KSR2 binds YWHAB/YWHAQ/YWHAZ.
* CNKSR2 activates BRAF.
* CNKSR2 binds SAMD10/SAMD12.
* IPO7/115849390 [IPO7] activates MAPK1/MAPK3.
* XPO1 inhibits ETV6/ETV7.
* SIAH1 binds TBL1X/TBL1XR1.
* SIAH1 activates UBE2D1 group (UBE2D1, UBE2D3, UBE2D2, 115860980 [UBE2D]).
* FRK phosphorylates DOK2.
* SRC phosphorylates DOK2.
* TEC phosphorylates DOK2.
* RREB1 inhibits JUN.
* JUN induces expression of BMP4, PFN3 group (PFN3, PFN4, PFN1, PFN2, 138842502 [PFN]) and DUSP10.
* DUSP10 inhibits MAPK9/MAPK10/MAPK8 by dephosphorylation.
* MAPK9/MAPK10/MAPK8 phosphorylates JUN.
* MAPK9/MAPK10/MAPK8 inhibits ETV6/ETV7 by phosphorylation.
* ETV6/ETV7 represses expression of BMP4, PFN3 group and DUSP10.
* RAC1 activates MAP3K9.
* MAP3K9 phosphorylates MAP2K7.
* MAP2K7 phosphorylates MAPK9/MAPK10/MAPK8.
* PPM1B inhibits MAP3K9 and MAP3K7 by dephosphorylation.
* MAP3K7 phosphorylates MAP2K7 and MAP2K4.
* MAP2K4 phosphorylates MAPK9/MAPK10/MAPK8.
* STRN3/STRN/STRN4 binds MAPK9/MAPK10/MAPK8, MAP2K7 and JUN.
* CYLD activates TRAF6.
* TRAF6 binds MAP3K7.
* TAB2 binds TRAF6 and MAP3K7.
* MAP3K4 phosphorylates MAP2K3.
* MAP2K3 phosphorylates MAPK11 group (MAPK11, MAPK12, MAPK13, MAPK14).
* MAPK11 group phosphorylates ATF2 and MEF2A.
* MAPK11 group indirectly induces expression of TBX2.
* ATF2 induces expression of DUOX2.
* MEF2A induces expression of SOD2.
* MAP3K5 phosphorylates MAP2K3.
* MAP3K7 phosphorylates MAP2K3.
* MAP3K9 phosphorylates MAP2K3.
* BMP4 activates BMPR1B.
* BMPR1B acts indirectly on MAPK11 group.

Genes
* ETS1 (115844170): C-ets-1 [K02678]
* SOS2 (115852266): son of sevenless [K03099]
* 115853210: son of sevenless [K03099]
* SOS1 (115854101): son of sevenless [K03099]
* TRAF6 (115857534): (RefSeq) TNF receptor-associated factor 6 isoform X1 [K03175; EC 2.3.2.27]
* ETV6 (115844365): ETS translocation variant 6/7 [K03211]
* ETV7 (115860579): ETS translocation variant 6/7 [K03211]
* RASA1 (115847397): Ras GTPase-activating protein 1 [K04352]
* EGFR (115860975): epidermal growth factor receptor [K04361; EC 2.7.10.1]
* GRB2 (115842619): (RefSeq) growth factor receptor-bound protein 2 isoform X1 [K04364]
* BRAF (115851757): B-Raf proto-oncogene serine/threonine-protein kinase [K04365; EC 2.7.11.1]
* MAP2K1 (115862891): mitogen-activated protein kinase kinase 1 [K04368; EC 2.7.12.2]
* MAPK1 (115841907): mitogen-activated protein kinase 1/3 [K04371; EC 2.7.11.24]
* MAPK3 (115861165): mitogen-activated protein kinase 1/3 [K04371; EC 2.7.11.24]
* PPP2CB (115840112): (RefSeq) serine/threonine-protein phosphatase 2A catalytic subunit beta isoform [K04382; EC 3.1.3.16]
* PPP2CA (138842623): (RefSeq) serine/threonine-protein phosphatase 2A catalytic subunit alpha isoform [K04382; EC 3.1.3.16]
* RAC1 (115846836): (RefSeq) ras-related C3 botulinum toxin substrate 1 [K04392]
* TAB2 (115851342): TAK1-binding protein 2 [K04404]
* MAP3K9 (115839666): mitogen-activated protein kinase kinase kinase 9 [K04417; EC 2.7.11.25]
* MAP3K5 (115851408): mitogen-activated protein kinase kinase kinase 5 [K04426; EC 2.7.11.25]
* MAP3K7 (115854857): mitogen-activated protein kinase kinase kinase 7 [K04427; EC 2.7.11.25]
* MAP3K4 (115851259): mitogen-activated protein kinase kinase kinase 4 [K04428; EC 2.7.11.25]
* MAP2K4 (115855808): mitogen-activated protein kinase kinase 4 [K04430; EC 2.7.12.2]
* MAP2K7 (115865138): mitogen-activated protein kinase kinase 7 [K04431; EC 2.7.12.2]
* MAP2K3 (115855723): mitogen-activated protein kinase kinase 3 [K04432; EC 2.7.12.2]
* MAPK9 (115846189): mitogen-activated protein kinase 8/9/10 (c-Jun N-terminal kinase) [K04440; EC 2.7.11.24]
* MAPK10 (115847309): mitogen-activated protein kinase 8/9/10 (c-Jun N-terminal kinase) [K04440; EC 2.7.11.24]
* MAPK8 (115847633): mitogen-activated protein kinase 8/9/10 (c-Jun N-terminal kinase) [K04440; EC 2.7.11.24]
* MAPK11 (115852631): p38 MAP kinase [K04441; EC 2.7.11.24]
* MAPK12 (115852632): p38 MAP kinase [K04441; EC 2.7.11.24]
* MAPK13 (115860778): p38 MAP kinase [K04441; EC 2.7.11.24]
* MAPK14 (115860779): p38 MAP kinase [K04441; EC 2.7.11.24]
* JUN (115860470): transcription factor AP-1 [K04448]
* ATF2 (115849812): cyclic AMP-dependent transcription factor ATF-2 [K04450]
* PPM1B (115854063): protein phosphatase 1B [K04461; EC 3.1.3.16]
* TLE6 (115846614): groucho [K04497]
* TLE2 (115846727): groucho [K04497]
* TLE7 (115857001): groucho [K04497]
* TLE3 (115862854): groucho [K04497]
* 115863773: groucho [K04497]
* TLE4 (115863779): groucho [K04497]
* SIAH1 (115840317): E3 ubiquitin-protein ligase SIAH1 [K04506; EC 2.3.2.27]
* TBL1X (115842409): transducin (beta)-like 1 [K04508]
* TBL1XR1 (115856765): transducin (beta)-like 1 [K04508]
* SOD2 (115851280): superoxide dismutase, Fe-Mn family [K04564; EC 1.15.1.1]
* BMP4 (115852302): (RefSeq) bone morphogenetic protein 4 isoform X1 [K04662]
* ROS1 (115851201): proto-oncogene tyrosine-protein kinase ROS [K05088; EC 2.7.10.1]
* SRC (115839255): (RefSeq) proto-oncogene tyrosine-protein kinase Src isoform X3 [K05704; EC 2.7.10.2]
* PFN3 (115847219): (RefSeq) profilin-3 [K05759]
* PFN4 (115854263): (RefSeq) profilin-4 [K05759]
* PFN1 (115855902): (RefSeq) profilin-1 [K05759]
* PFN2 (115861987): (RefSeq) profilin-2 isoform X2 [K05759]
* 138842502: profilin-1-like [K05759]
* SHC1 (115844713): SHC-transforming protein 1 [K06279]
* UBE2D1 (115845789): ubiquitin-conjugating enzyme E2 D [K06689; EC 2.3.2.23]
* UBE2D3 (115846411): ubiquitin-conjugating enzyme E2 D [K06689; EC 2.3.2.23]
* UBE2D2 (115860054): ubiquitin-conjugating enzyme E2 D [K06689; EC 2.3.2.23]
* 115860980: ubiquitin-conjugating enzyme E2 D [K06689; EC 2.3.2.23]
* PTPN11 (115855332): tyrosine-protein phosphatase non-receptor type 11 [K07293; EC 3.1.3.48]
* 115857865: tyrosine-protein phosphatase non-receptor type 11 [K07293; EC 3.1.3.48]
* TEC (115865610): tyrosine-protein kinase Tec [K07364; EC 2.7.10.2]
* KRAS (115839163): (RefSeq) GTPase KRas isoform X2 [K07827]
* NR2E1 (115866957): nuclear receptor subfamily 2 group E member 1 [K08545]
* CYLD (115840297): ubiquitin carboxyl-terminal hydrolase CYLD [K08601; EC 3.4.19.12]
* FRK (115851539): fyn-related kinase [K08892; EC 2.7.10.2]
* MEF2A (115861915): MADS-box transcription enhancer factor 2A [K09260]
* TBX2 (115866370): T-box protein 2 [K10176]
* RASA3 (115853316): Ras GTPase-activating protein 3 [K12380]
* DUOX2 (115845079): (RefSeq) dual oxidase 2 [K13411; EC 1.6.3.1, 1.11.1.-]
* BMPR1B (115858081): bone morphogenetic protein receptor type-1B [K13578; EC 2.7.11.30]
* XPO1 (115863998): exportin-1 [K14290]
* YWHAB (115845541): 14-3-3 protein beta/theta/zeta [K16197]
* YWHAQ (115846044): 14-3-3 protein beta/theta/zeta [K16197]
* YWHAZ (115856610): 14-3-3 protein beta/theta/zeta [K16197]
* SPRY2 (115853464): protein sprouty homolog 2 [K17383]
* CNKSR2 (115845627): connector enhancer of kinase suppressor of Ras 2 [K17536]
* STRN3 (115852187): striatin 1/3/4 [K17608]
* STRN (115854126): striatin 1/3/4 [K17608]
* STRN4 (115862259): striatin 1/3/4 [K17608]
* KSR2 (115855305): kinase suppressor of Ras 2 [K18529; EC 2.7.11.1]
* RREB1 (115866178): ras-responsive element-binding protein 1 [K20210]
* PROX1 (115861835): prospero homeobox 1 [K20211]
* DUSP10 (115859427): dual specificity protein phosphatase 10 [K20216; EC 3.1.3.16, 3.1.3.48]
* IPO7 (115839555): importin-7 [K20223]
* 115849390: importin-7 [K20223]
* CIC (115862385): capicua transcriptional repressor [K20225]
* DOK2 (115840096): docking protein 2 [K20234]
* SAMD10 (115844467): sterile alpha motif domain-containing protein 10/12 [K28209]
* SAMD12 (115863181): sterile alpha motif domain-containing protein 10/12 [K28209]
